EMBL GEMs Mycobacterium koreense KCTC 19819: Transport
Organism: Mycobacterium koreense KCTC 19819
44 reactions and 31 genes.
The model file names no subsystems; reactions are grouped by the subsystem or pathway that their identifiers have in BiGG, VMH, KEGG or MetaCyc, so a group may be only a fragment of its pathway.

- H+ [extracellular space] + 2-Phosphoglycolate [extracellular space] ⇌ 2-Phosphoglycolate [cytosol] + H+ [cytosol]. 2 Phosphoglycolate transport inout via proton symport, no gene assigned.
- L Arabinitol [extracellular space] ⇌ L Arabinitol [cytosol]. L arabinitol transport via passive diffusion, no gene assigned.
- Acetyl-cystine-bimane [cytosol] ⇌ Acetyl-cystine-bimane [extracellular space]. ACYSBMNt, no gene assigned.
- L-Asparagine [extracellular space] + H+ [extracellular space] ⇌ L-Asparagine [cytosol] + H+ [cytosol]. L asparagine reversible transport via proton symport, encoded by WP_069390679.1.
- Bimane [cytosol] ⇌ Bimane [extracellular space]. BMNt, no gene assigned.
- Calcium [cytosol] + H+ [extracellular space] ⇌ H+ [cytosol] + Calcium [extracellular space]. Calcium transport inout via proton antiporter, no gene assigned.
- ATP [cytosol] + Cadmium [cytosol] + H2O [cytosol] → ADP [cytosol] + H+ [cytosol] + Phosphate [cytosol] + Cadmium [extracellular space]. Cadmium transport out via ABC system (EC 3.6.3.46), encoded by WP_085302577.1.
- Cadmium [cytosol] + H+ [extracellular space] + Potassium [extracellular space] → H+ [cytosol] + Potassium [cytosol] + Cadmium [extracellular space]. Cadminum transport out via antiport, encoded by WP_085304300.1.
- ATP [cytosol] + H2O [cytosol] + Choline sulfate [extracellular space] → ADP [cytosol] + H+ [cytosol] + Phosphate [cytosol] + Choline sulfate [cytosol]. Choline sulfate transport in via ABC system, no gene assigned.
- H+ [cytosol] + 2 Chloride [extracellular space] ⇌ 2 Chloride [cytosol] + H+ [extracellular space]. Chloride transport via proton antiport (2:1) (periplasm), no gene assigned.
- Co2+ [cytosol] ⇌ Co2+ [extracellular space]. Cobalt (Co+2) transport via diffusion (extracellular to cytoplasm), encoded by WP_084228747.1.
- ATP [cytosol] + H2O [cytosol] + Fe2+ [extracellular space] → ADP [cytosol] + Fe2+ [cytosol] + H+ [cytosol] + Phosphate [cytosol]. Iron (II) transport via ABC system, encoded by WP_069393412.1 or (WP_085302384.1 and WP_085302386.1) or (WP_069390894.1 and WP_084228486.1 and WP_085302445.1).
- ATP [cytosol] + H2O [cytosol] + Fe3+ [extracellular space] → ADP [cytosol] + Fe3+ [cytosol] + H+ [cytosol] + Phosphate [cytosol]. Iron (III) transport via ABC system (EC 3.6.3.30), encoded by WP_085302384.1 and WP_085302386.1.
- D-Galactose [extracellular space] + H+ [extracellular space] → D-Galactose [cytosol] + H+ [cytosol]. D galactose transport in via proton symport, encoded by WP_085304087.1 or WP_085304426.1.
- ATP [cytosol] + H2O [cytosol] + D-Glucose [extracellular space] → ADP [cytosol] + D-Glucose [cytosol] + H+ [cytosol] + Phosphate [cytosol]. D-glucose transport via ABC system (EC 3.6.3.17), encoded by WP_069392101.1 and WP_069392102.1 and WP_084228763.1.
- ATP [cytosol] + H2O [cytosol] + L-Glutamate [extracellular space] → ADP [cytosol] + L-Glutamate [cytosol] + H+ [cytosol] + Phosphate [cytosol]. L-glutamate transport via ABC system (EC 3.6.3.21), encoded by WP_069392368.1 and WP_085301799.1.
- Glycine betaine [extracellular space] + H+ [extracellular space] ⇌ Glycine betaine [cytosol] + H+ [cytosol]. Glycine betaine transport via proton symport, reversible, no gene assigned.
- ATP [cytosol] + H2O [cytosol] + Hexanesulfonate [extracellular space] → ADP [cytosol] + H+ [cytosol] + Phosphate [cytosol] + Hexanesulfonate [cytosol]. Hexanesulfonate transport via ABC system, no gene assigned.
- H+ [extracellular space] + 4-Hydroxyphenylacetate [extracellular space] ⇌ H+ [cytosol] + 4-Hydroxyphenylacetate [cytosol]. Ydroxyphenylacetate transport in via proton symporter, no gene assigned.
- H+ [extracellular space] + Myo-Inositol [extracellular space] ⇌ H+ [cytosol] + Myo-Inositol [cytosol]. Inositol transport in via proton symport, no gene assigned.
- ATP [cytosol] + H2O [cytosol] + Lactose [extracellular space] → ADP [cytosol] + H+ [cytosol] + Lactose [cytosol] + Phosphate [cytosol]. Lactose transport via ABC system (import), encoded by WP_085302129.1 and WP_085302131.1 and WP_085302133.1.
- L-Lactate [cytosol] + H+ [extracellular space] → H+ [cytosol] + L-Lactate [extracellular space]. L LACt3, encoded by WP_085303975.1.
- ATP [cytosol] + H2O [cytosol] + Maltose [extracellular space] → ADP [cytosol] + H+ [cytosol] + Maltose [cytosol] + Phosphate [cytosol]. Maltose transport via ABC system (EC 3.6.3.19), encoded by WP_069392101.1 and WP_069392102.1 and WP_084228763.1.
- ATP [cytosol] + H2O [cytosol] + Maltoheptaose [extracellular space] → ADP [cytosol] + H+ [cytosol] + Maltoheptaose [cytosol] + Phosphate [cytosol]. MALTHPabc, encoded by WP_069392101.1 and WP_069392102.1 and WP_084228763.1.
- ATP [cytosol] + H2O [cytosol] + Maltotriose [extracellular space] → ADP [cytosol] + H+ [cytosol] + Maltotriose [cytosol] + Phosphate [cytosol]. Maltotriose transport via ABC system (EC 3.6.3), no gene assigned.
- Magnesium [extracellular space] → Magnesium [cytosol]. Magnesium transport in/out via permease (no H+), encoded by WP_084228747.1.
- H+ [extracellular space] + Mn2+ [extracellular space] → H+ [cytosol] + Mn2+ [cytosol]. Manganese transport in via proton symport, encoded by WP_085303535.1.
- H+ [periplasm] + Undecaprenyl diphosphate galactose-rhamnose-mannose-abequose-acetyl [cytosol] → H+ [cytosol] + Undecaprenyl diphosphate galactose-rhamnose-mannose-abequose-acetyl [periplasm]. O-antigen unit (O5) translocase, no gene assigned.
- Undecaprenyl diphosphate galactose-rhamnose-mannose-abequose-acetyl [periplasm] → Undecaprenyl diphosphate galactose-rhamnose-mannose-abequose-acetyl [extracellular space]. O-antigen unit (O5) translocase, no gene assigned.
- H+ [extracellular space] + Phenylacetic acid [extracellular space] ⇌ H+ [cytosol] + Phenylacetic acid [cytosol]. PACt2r, no gene assigned.
- Phthiocerol dimycocerosate A (Mtb) [cytosol] → Phthiocerol dimycocerosate A (Mtb) [extracellular space]. Pdima translocase, encoded by WP_085301708.1.
- ATP [cytosol] + H2O [cytosol] + Phosphate [extracellular space] → ADP [cytosol] + H+ [cytosol] + 2 Phosphate [cytosol]. Phosphate transport via ABC system (EC 3.6.3.27), encoded by WP_069393001.1.
- ATP [cytosol] + H2O [cytosol] + D-Ribose [extracellular space] → ADP [cytosol] + H+ [cytosol] + Phosphate [cytosol] + D-Ribose [cytosol]. D-ribose transport via ABC system (EC 3.6.3.17), encoded by WP_069392101.1 and WP_069392102.1 and WP_084228763.1.
- ATP [cytosol] + H2O [cytosol] + Spermidine [extracellular space] → ADP [cytosol] + H+ [cytosol] + Phosphate [cytosol] + Spermidine [cytosol]. Spermidine transport via ABC system (EC 3.6.3.31), no gene assigned.
- Sulfur [extracellular space] ⇌ Sulfur [cytosol]. Sulfur diffusion, spontaneous (no gene).
- ATP [cytosol] + H2O [cytosol] + Sulfate [extracellular space] → ADP [cytosol] + H+ [cytosol] + Phosphate [cytosol] + Sulfate [cytosol]. Sulfate transport via ABC system (EC 3.6.3.25), encoded by WP_069391585.1 and WP_085303928.1 and WP_085303929.1 and WP_085303931.1.
- ATP [cytosol] + H2O [cytosol] + Taurine [extracellular space] → ADP [cytosol] + H+ [cytosol] + Phosphate [cytosol] + Taurine [cytosol]. Taurine transport via ABC system (EC 3.6.3.36), no gene assigned.
- H+ [extracellular space] + L-Threonine [extracellular space] ⇌ H+ [cytosol] + L-Threonine [cytosol]. L threonine reversible transport via proton symport, encoded by WP_069392453.1.
- ATP [cytosol] + H2O [cytosol] + Trehalose [extracellular space] → ADP [cytosol] + H+ [cytosol] + Phosphate [cytosol] + Trehalose [cytosol]. Trehalose  transport via ABC system, encoded by WP_069392101.1 and WP_069392102.1 and WP_084228763.1.
- ATP [cytosol] + H2O [cytosol] + Thiosulfate [extracellular space] → ADP [cytosol] + H+ [cytosol] + Phosphate [cytosol] + Thiosulfate [cytosol]. Thiosulfate transport via ABC system (EC 3.6.3.25), encoded by WP_069391585.1 and WP_085303928.1 and WP_085303929.1 and WP_085303931.1.
- Citrate [extracellular space] + H+ [extracellular space] + Zinc [extracellular space] → Citrate [cytosol] + H+ [cytosol] + Zinc [cytosol]. Citrate transport in via Zn complex, no gene assigned.
- Zinc [cytosol] + H+ [extracellular space] + Potassium [extracellular space] → H+ [cytosol] + Potassium [cytosol] + Zinc [extracellular space]. Zinc transport out via antiport, encoded by WP_085304300.1.
- ATP [cytosol] + H2O [cytosol] + Cu2+ [extracellular space] → ADP [cytosol] + Cu2+ [cytosol] + H+ [cytosol] + Phosphate [cytosol]. Copper transport via ABC system (EC 3.6.3.4), encoded by WP_069391814.1.
- ATP [cytosol] + Cu2+ [cytosol] + H2O [cytosol] → ADP [cytosol] + H+ [cytosol] + Phosphate [cytosol] + Cu2+ [extracellular space]. Copper export via ATPase (EC 3.6.3.4), encoded by WP_069391814.1 or WP_084228958.1 or WP_085302577.1.

Genes: WP_069390679.1, WP_085302577.1, WP_085304300.1, WP_084228747.1, WP_069391814.1, WP_084228958.1, WP_069393412.1, WP_085302384.1, WP_085302386.1, WP_069390894.1, WP_084228486.1, WP_085302445.1, WP_085304087.1, WP_085304426.1, WP_069392101.1, WP_069392102.1, WP_084228763.1, WP_069392368.1, WP_085301799.1, WP_085302129.1, WP_085302131.1, WP_085302133.1, WP_085303975.1, WP_085303535.1, WP_085301708.1, WP_069393001.1, WP_069391585.1, WP_085303928.1, WP_085303929.1, WP_085303931.1, WP_069392453.1